A KEGG organism pathway
Organism: Corynebacterium cystitidis (Prokaryotes > Bacteria > Actinomycetota > Corynebacterium)
The steps and any description are KEGG's general ones. This genome's genes are matched to them by orthology.

Genes:
wecA (SAMEA4530656_1356): putative UDP-N-acetylmuramyl pentapeptide phosphotransferase [K02851; EC 2.7.8.33, 2.7.8.35]

Name of this pathway: O-Antigen repeat unit biosynthesis - Corynebacterium cystitidis
KEGG pathway ccys00542
Class: Metabolism > Glycan biosynthesis and metabolism
